Organism: Synechococcus sp. PCC 11901
Source: CyanoCyc_PCC11901 (gene list; steps from MetaCyc) (computationally predicted pathway/genome database)

Steps:
1. IMP + H2O + NAD+ <=> XMP + NADH + H+ (EC 1.1.1.205)
2. XMP + H2O => xanthosine + phosphate (EC 3.1.3.5)
3. xanthosine + phosphate <=> xanthine + α-D-ribose-1-phosphate (EC 2.4.2.1)
4. xanthine + NAD+ + H2O <=> urate + NADH + H+ (EC 1.17.1.4)

Genes (4): FEK30_RS05390, FEK30_RS04790, FEK30_RS04335, FEK30_RS09615

The pathway described above is: inosine 5'-phosphate degradation

Identifier: PWY-5695
Synonyms: IMP degradation; urate biosynthesis
Pathway class: Purine Nucleotide Degradation
Part of: purine nucleotides degradation II (aerobic); ureide biosynthesis
Expected taxonomic range: Bacteria; Metazoa; Fabaceae
